Alpha-ribazole biosynthesis in Suipraeoptans intestinalis

Class: Nucleoside biosynthesis. Proteins placed by automatic annotation (unreviewed entries).

Sub-pathway: alpha-ribazole from 5,6-dimethylbenzimidazole
Step 1 of 2: nicotinate-nucleotide--dimethylbenzimidazole phosphoribosyltransferase (EC 2.4.2.21). Genes: cobT (FYJ34_03135, A0A6N7UY56)
  5,6-dimethylbenzimidazole + nicotinate beta-D-ribonucleotide = alpha-ribazole 5'-phosphate + nicotinate + H(+) [RHEA:11196]
